A KEGG organism pathway
Organism: Staphylococcus caprae (Prokaryotes > Bacteria > Bacilli > Staphylococcus)
Genes are placed on KEGG's reference pathway by orthology. The organism may not use every step.

Reactions:
* L-Tyrosine => L-Tyrosyl-tRNA(Tyr). ATP + L-Tyrosine + tRNA(Tyr) <=> AMP + Diphosphate + L-Tyrosyl-tRNA(Tyr) (R02918, EC 6.1.1.1). Catalysed by tyrosyl-tRNA synthetase: DWB96_05740.
* L-Alanine => L-Alanyl-tRNA. ATP + L-Alanine + tRNA(Ala) <=> AMP + Diphosphate + L-Alanyl-tRNA (R03038, EC 6.1.1.7). Catalysed by alanyl-tRNA synthetase: DWB96_06245.
* L-Arginine => L-Arginyl-tRNA(Arg). ATP + L-Arginine + tRNA(Arg) <=> AMP + Diphosphate + L-Arginyl-tRNA(Arg) (R03646, EC 6.1.1.19). Catalysed by arginyl-tRNA synthetase: DWB96_11210.
* L-Asparagine => L-Asparaginyl-tRNA(Asn). ATP + L-Asparagine + tRNA(Asn) <=> AMP + Diphosphate + L-Asparaginyl-tRNA(Asn) (R03648, EC 6.1.1.22). Catalysed by asparaginyl-tRNA synthetase: DWB96_07005.
* L-Asparaginyl-tRNA(Asn) => L-Aspartyl-tRNA(Asn). L-Asparaginyl-tRNA(Asn) + L-Glutamate + Orthophosphate + ADP <=> L-Aspartyl-tRNA(Asn) + L-Glutamine + ATP + H2O (R04212, EC 6.3.5.6). Catalysed by aspartyl-tRNA(Asn)/glutamyl-tRNA(Gln) amidotransferase subunit A: DWB96_04805; aspartyl-tRNA(Asn)/glutamyl-tRNA(Gln) amidotransferase subunit B: DWB96_04810; aspartyl-tRNA(Asn)/glutamyl-tRNA(Gln) amidotransferase subunit C: DWB96_04800.
* L-Cysteine => L-Cysteinyl-tRNA(Cys). ATP + L-Cysteine + tRNA(Cys) <=> AMP + Diphosphate + L-Cysteinyl-tRNA(Cys) (R03650, EC 6.1.1.16). Catalysed by cysteinyl-tRNA synthetase: DWB96_11920.
* L-Glutamate => L-Glutamyl-tRNA(Gln). ATP + L-Glutamate + tRNA(Gln) <=> AMP + Diphosphate + L-Glutamyl-tRNA(Gln) (R03651, EC 6.1.1.24). Catalysed by nondiscriminating glutamyl-tRNA synthetase: DWB96_11930.
* Glutaminyl-tRNA => L-Glutamyl-tRNA(Gln). Glutaminyl-tRNA + L-Glutamate + Orthophosphate + ADP <=> L-Glutamyl-tRNA(Gln) + L-Glutamine + ATP + H2O (R03905, EC 6.3.5.7). Catalysed by aspartyl-tRNA(Asn)/glutamyl-tRNA(Gln) amidotransferase subunit A: DWB96_04805; aspartyl-tRNA(Asn)/glutamyl-tRNA(Gln) amidotransferase subunit B: DWB96_04810; aspartyl-tRNA(Asn)/glutamyl-tRNA(Gln) amidotransferase subunit C: DWB96_04800.
* Glycine => Glycyl-tRNA(Gly). ATP + Glycine + tRNA(Gly) <=> AMP + Diphosphate + Glycyl-tRNA(Gly) (R03654, EC 6.1.1.14). Catalysed by glycyl-tRNA synthetase: DWB96_06485.
* L-Histidine => L-Histidyl-tRNA(His). ATP + L-Histidine + tRNA(His) <=> AMP + Diphosphate + L-Histidyl-tRNA(His) (R03655, EC 6.1.1.21). Catalysed by histidyl-tRNA synthetase: DWB96_06180.
* L-Isoleucine => L-Isoleucyl-tRNA(Ile). ATP + L-Isoleucine + tRNA(Ile) <=> AMP + Diphosphate + L-Isoleucyl-tRNA(Ile) (R03656, EC 6.1.1.5). Catalysed by isoleucyl-tRNA synthetase: DWB96_08435.
* L-Leucine => L-Leucyl-tRNA. ATP + L-Leucine + tRNA(Leu) <=> AMP + Diphosphate + L-Leucyl-tRNA (R03657, EC 6.1.1.4). Catalysed by leucyl-tRNA synthetase: DWB96_05600.
* L-Lysine => L-Lysyl-tRNA. ATP + L-Lysine + tRNA(Lys) <=> AMP + Diphosphate + L-Lysyl-tRNA (R03658, EC 6.1.1.6). Catalysed by lysyl-tRNA synthetase, class II: lysS (DWB96_12065).
* L-Methionine => L-Methionyl-tRNA. ATP + L-Methionine + tRNA(Met) <=> AMP + Diphosphate + L-Methionyl-tRNA (R03659, EC 6.1.1.10). Catalysed by methionyl-tRNA synthetase: DWB96_12205.
* L-Methionyl-tRNA + 10-Formyltetrahydrofolate <=> Tetrahydrofolate + N-Formylmethionyl-tRNA (R03940, EC 2.1.2.9). Catalysed by methionyl-tRNA formyltransferase: DWB96_08320.
* L-Phenylalanine => L-Phenylalanyl-tRNA(Phe). ATP + L-Phenylalanine + tRNA(Phe) <=> AMP + Diphosphate + L-Phenylalanyl-tRNA(Phe) (R03660, EC 6.1.1.20). Catalysed by phenylalanyl-tRNA synthetase alpha chain: DWB96_08945; phenylalanyl-tRNA synthetase beta chain: DWB96_08940.
* L-Proline => L-Prolyl-tRNA(Pro). ATP + L-Proline + tRNA(Pro) <=> AMP + Diphosphate + L-Prolyl-tRNA(Pro) (R03661, EC 6.1.1.15). Catalysed by prolyl-tRNA synthetase: DWB96_08075.
* L-Serine => L-Seryl-tRNA(Ser). ATP + L-Serine + tRNA(Ser) <=> AMP + Diphosphate + L-Seryl-tRNA(Ser) (R03662, EC 6.1.1.11). Catalysed by seryl-tRNA synthetase: DWB96_00045.
* L-Threonine => L-Threonyl-tRNA(Thr). ATP + L-Threonine + tRNA(Thr) <=> AMP + Diphosphate + L-Threonyl-tRNA(Thr) (R03663, EC 6.1.1.3). Catalysed by threonyl-tRNA synthetase: DWB96_05970.
* L-Tryptophan => L-Tryptophanyl-tRNA(Trp). ATP + L-Tryptophan + tRNA(Trp) <=> AMP + Diphosphate + L-Tryptophanyl-tRNA(Trp) (R03664, EC 6.1.1.2). Catalysed by tryptophanyl-tRNA synthetase: trpS (DWB96_09660).
* L-Aspartate => L-Aspartyl-tRNA(Asp). tRNA(Asp) + L-Aspartate + ATP <=> L-Aspartyl-tRNA(Asp) + Diphosphate + AMP (R05577, EC 6.1.1.12). Catalysed by aspartyl-tRNA synthetase: DWB96_06185.
* L-Glutamate => L-Glutamyl-tRNA(Glu). tRNA(Glu) + L-Glutamate + ATP <=> L-Glutamyl-tRNA(Glu) + Diphosphate + AMP (R05578, EC 6.1.1.24). Catalysed by nondiscriminating glutamyl-tRNA synthetase: DWB96_11930.
* L-Serine => L-Seryl-tRNA(Sec). ATP + L-Serine + tRNA(Sec) <=> AMP + Diphosphate + L-Seryl-tRNA(Sec) (R08218, EC 6.1.1.11). Catalysed by seryl-tRNA synthetase: DWB96_00045.

Other genes on the map:
* DWB96_05160: tRNA-Ala [K14218]
* DWB96_05105: tRNA-Ala [K14218]
* DWB96_12020: tRNA-Ala [K14218]
* DWB96_05150: tRNA-Arg [K14219]
* DWB96_08555: tRNA-Arg [K14219]
* DWB96_10380: tRNA-Arg [K14219]
* DWB96_12030: tRNA-Arg [K14219]
* DWB96_03845: tRNA-Asn [K14220]
* DWB96_05435: tRNA-Asn [K14220]
* DWB96_09500: tRNA-Asn [K14220]
* DWB96_05195: tRNA-Asp [K14221]
* DWB96_00095: tRNA-Asp [K14221]
* DWB96_05415: tRNA-Asp [K14221]
* DWB96_05180: tRNA-Asp [K14221]
* DWB96_05230: tRNA-Cys [K14222]
* DWB96_03865: tRNA-Gln [K14223]
* DWB96_05225: tRNA-Gln [K14223]
* DWB96_00090: tRNA-Glu [K14224]
* DWB96_03850: tRNA-Glu [K14224]
* DWB96_05440: tRNA-Glu [K14224]
* DWB96_04340: tRNA-Gly [K14225]
* DWB96_05235: tRNA-Gly [K14225]
* DWB96_12040: tRNA-Gly [K14225]
* DWB96_05140: tRNA-Gly [K14225]
* DWB96_05430: tRNA-Gly [K14225]
* DWB96_05425: tRNA-His [K14226]
* DWB96_05220: tRNA-His [K14226]
* DWB96_05100: tRNA-Ile [K14227]
* DWB96_11995: tRNA-Ile [K14227]
* DWB96_05145: tRNA-Leu [K14228]
* DWB96_04335: tRNA-Leu [K14228]
* DWB96_05135: tRNA-Leu [K14228]
* DWB96_05240: tRNA-Leu [K14228]
* DWB96_12035: tRNA-Leu [K14228]
* DWB96_12045: tRNA-Lys [K14229]
* DWB96_05130: tRNA-Lys [K14229]
* DWB96_03870: tRNA-Lys [K14229]
* DWB96_05170: tRNA-Met [K14230]
* DWB96_05165: tRNA-Met [K14230]
* DWB96_05190: tRNA-Met [K14230]
* DWB96_05410: tRNA-Met [K14230]
* DWB96_05200: tRNA-Phe [K14231]
* DWB96_05420: tRNA-Phe [K14231]
* DWB96_05155: tRNA-Pro [K14232]
* DWB96_12025: tRNA-Pro [K14232]
* DWB96_05185: tRNA-Ser [K14233]
* DWB96_09495: tRNA-Ser [K14233]
* DWB96_05445: tRNA-Ser [K14233]
* DWB96_12315: tRNA-Ser [K14233]
* DWB96_05175: tRNA-Ser [K14233]
* DWB96_05125: tRNA-Thr [K14234]
* DWB96_12050: tRNA-Thr [K14234]
* DWB96_05205: tRNA-Thr [K14234]
* DWB96_05215: tRNA-Trp [K14235]
* DWB96_03860: tRNA-Tyr [K14236]
* DWB96_05210: tRNA-Tyr [K14236]
* DWB96_03855: tRNA-Val [K14237]
* DWB96_12055: tRNA-Val [K14237]
* DWB96_05120: tRNA-Val [K14237]

Name of this pathway: Aminoacyl-tRNA biosynthesis - Staphylococcus caprae
KEGG pathway scar00970
Class: Genetic Information Processing > Translation
